Pathway: Neuroactive ligand-receptor interaction - Chroicocephalus ridibundus (black-headed gull)
KEGG pathway crid04080
Organism: Chroicocephalus ridibundus (black-headed gull) (Eukaryotes > Animals > Birds > other Neoaves)
The steps and any description are KEGG's general ones. This genome's genes are matched to them by orthology.
Class: Environmental Information Processing > Signaling molecules and interaction

[Interactions and regulation (reference wiring, genes placed by orthology)]
Acetylcholine activates CHRM2 group (CHRM2, CHRM3, CHRM4, CHRM5).
L-Adrenaline/L-Noradrenaline activates ADRA1A group (ADRA1A, ADRA1B, ADRA1D, ADRA2A, ADRA2B, ADRA2C, ADRB1, ADRB2, ADRB3, 134521953 [ADRA2C]).
Dopamine activates DRD1 group (DRD1, DRD3, DRD4, DRD5, 134525007 [DRD2], 134525010 [DRD2], 134517797 [DRD5], 134526574 [DRD5]).
POMC activates MC2R group (MC2R, MC3R, MC4R, MC5R).
F2 group (F2, GZMA, 134508031 [PRSS1_2_3], 134508033 [PRSS1_2_3], 134509885 [PRSS1_2_3], 134509900 [PRSS1_2_3], 134524424 [PRSS1_2_3], 134524770 [CTSG], 134526180 [CTSG]) activates F2R group (F2R, F2RL1, F2RL2, F2RL3).
UTS2/UTS2B activates 134510374 [UTS2R] group (134510374 [UTS2R], 134520143 [UTS2R], 134523368 [UTS2R], 134523534 [UTS2R]).
134516340 [AVP] activates AVPR1A group (AVPR1A, AVPR1B, 134509624 [AVPR2], 134510184 [AVPR2]).
Anandamide/2-Arachidonoylglycerol activates CNR1/CNR2.
2-Acetyl-1-alkyl-sn-glycero-3-phosphocholine activates PTAFR.
CALCA group (CALCA, ADM, ADM2, IAPP) activates CALCR/CALCRL.
CRH group (CRH, UCN, UCN3, 134522624 [CRH]) activates CRHR1/CRHR2.
Calcitonin activates CALCR/CALCRL.
LYPD6/LYPD6B activates CHRNA1 group (CHRNA1, CHRNA2, CHRNA3, CHRNA4, CHRNA5, CHRNA6, CHRFAM7A, CHRNA9, CHRNB2, CHRNB3, CHRNB4, CHRND, CHRNG, 134508432 [CHRNA7], 134511206 [CHRNA10], 134511212 [CHRNA10], 134511220 [CHRNA10], 134511230 [CHRNA10], 134511244 [CHRNA10], 134511340 [CHRNA10], 134511430 [CHRNA10], 134511558 [CHRNA10], 134511850 [CHRNA10], 134511992 [CHRNA10], 134512108 [CHRNA10], 134512192 [CHRNA10], 134512340 [CHRNA10], 134512555 [CHRNA10], 134512666 [CHRNA10], 134512672 [CHRNA10], 134512678 [CHRNA10], 134512701 [CHRNA10], 134512707 [CHRNA10], 134514314 [CHRNA10], 134515064 [CHRNA10], 134515645 [CHRNA10]).
N-Acetylaspartylglutamate activates GRIN1 group (GRIN1, GRIN2A, GRIN2B, GRIN2C, GRIN3A, GRIN3B, 134509638 [GRIN2D]).
4-Aminobutanoate activates GABRA4 group (GABRA4, GABRA2, GABRA5, GABRA3, GABRA6, GABRA1, GABRB1, GABRB3, GABRB2, GABRD, GABRG1, GABRG3, GABRG2, GABRP, GABRR3, 134520711 [GABRE], 134517276 [GABRP], 134513383 [GABRR], 134513385 [GABRR], 134521085 [GABRQ]).
Acetylcholine activates CHRNA1 group.
Serotonin activates HTR1A group (HTR1A, HTR1B, HTR1E, HTR1F, HTR1D, HTR2A, HTR2B, HTR2C, HTR4, HTR5A, HTR6, HTR7, 134518884 [HTR5], 134516612 [HTR7]).
Histamine activates HRH1 group (HRH1, HRH2, HRH3, 134516263 [HRH2], 134511937 [HRH3], 134511938 [HRH3], 134515458 [HRH3]).
Tyramine/Tryptamine/Octopamine activates TAAR1/TAAR2/134513744 [TAAR].
134525628 [MLN] activates MLNR.
NMU/NMS activates NMUR1/NMUR2.
NPVF activates NPFFR1/NPFFR2.
PRLH/134510917 [PRH] activates PRLHR/134515007 [PRLHR]/134526744 [PRLHR].
PMCH activates MCHR1/MCHR2.
GNRH1/134516584 [GNRH] activates 134520658 [GNRHR]/134521131 [GNRHR]/134526018 [GNRHR].
TRH activates TRHR/134522642 [TRHR].
GCG/134526748 [GCG] activates GCGR/134519436 [GCGR].
GCG/134526748 [GCG] activates GLP1R/GLP2R.
ATP/UTP/ADP activates P2RX1 group (P2RX1, P2RX3, P2RX4, P2RX5, P2RX7, P2RX6).
L-Glutamate activates GRIA1 group (GRIA1, GRIA2, GRIA3, GRIA4, GRIK1, GRIK2, GRIK3, GRIK4, GRID1, GRID2, GRIN1, GRIN2A, GRIN2B, GRIN2C, GRIN3A, GRIN3B, 134509638 [GRIN2D]).
L-Aspartate activates GRIA1 group.
L-Cysteate activates GRIA1 group.
L-Homocysteic acid activates GRIA1 group.
APELA activates APLNR/134523010 [APLNR].
AGT activates AGTR1/AGTR2.
APLN activates APLNR/134523010 [APLNR].
NPY/134524325 [PYY]/134524442 [PYY] activates NPY1R group (NPY1R, NPY2R, NPY5R, GPR83, 134521997 [NPY2R], 134517939 [NPY4R], 134522060 [NPY6R], 134520616 [GPR83], 134520968 [GPR83]).
NPW/NPB activates NPBWR1/NPBWR2.
NPS activates NPSR1.
FSHB/CGA activates FSHR.
CGA activates 134513786 [LHCGR].
TSHB/CGA activates TSHR.
GPHB5 activates TSHR.
Melatonin activates MTNR1A/GPR50/MTNR1B.
1-Acyl-sn-glycerol 3-phosphate activates LPAR4 group (LPAR4, LPAR1, LPAR2, LPAR3, 134518928 [LPAR1]).
PTH activates PTH1R/134524368 [PTH1R].
ADCYAP1 activates ADCYAP1R1.
Glycine activates GLRA1 group (GLRA1, GLRA2, GLRA3, GLRB).
beta-Alanine activates GLRA1 group.
Taurine activates GLRA1 group.
N-Arachidonyldopamine activates TRPV1.
NMB/GRP activates NMBR/GRPR/BRS3.
KNG1 activates BDKRB1/BDKRB2.
Bombesin activates NMBR/GRPR/BRS3.
NTS activates NTSR1.
POMC group (POMC, PENK, PDYN, PNOC) activates OPRD1 group (OPRD1, OPRK1, OPRM1, OPRL1).
QRFP activates QRFPR.
Morphine activates OPRD1 group.
Endomorphin-1/Endomorphin-2 activates OPRD1 group.
Prostaglandin D2 activates PTGDR.
Prostaglandin E2 activates PTGER2/PTGER3/PTGER4.
Sphingosine 1-phosphate/Sphinganine 1-phosphate activates S1PR1 group (S1PR1, S1PR3, S1PR2, S1PR4).
Leukotriene B4 activates 134507821 [LTB4R1] group (134507821 [LTB4R1], 134509544 [LTB4R1], 134509683 [LTB4R1], 134514471 [LTB4R1]).
VIP activates VIPR1 group (VIPR1, VIPR2, 134512354 [VIPR1], 134524417 [VIPR1]).
N-Oleoyldopamine activates TRPV1.
Anandamide activates TRPV1.
Porphyrin activates TSPO/TSPO2.
Palmitoylethanolamide activates TRPV1.
CCK activates CCKAR/CCKBR.
134516583 [OXT] activates OXTR.
SST/CORT activates SSTR1 group (SSTR1, SSTR2, SSTR3, SSTR4, SSTR5).
HCRT activates HCRTR2.
Prostaglandin F2alpha activates PTGFR.
Thromboxane A2 activates TBXA2R.
AGT activates MAS1.
INSL5/134508949 [RLN3] activates RXFP1/RXFP3/134521115 [RXFP2].
L-Glutamate/L-Aspartate/L-Cysteate activates GRM1 group (GRM1, GRM2, GRM3, GRM4, GRM5, GRM7, GRM8, 134508050 [GRM6]).
GH1 activates GHR.
Cortisol activates NR3C1.
Triiodothyronine/Thyroxine activates THRA/THRB.
EDN1/EDN2/EDN3 activates EDNRA/EDNRB/134520469 [EDNRB].
GAL activates GALR1 group (GALR1, GALR2, GALR3, 134514508 [GALR1], 134519627 [GALR2]).
SPX activates GALR1 group.
TAC1 activates TACR1.
TAC1 activates TACR2.
Adenosine activates ADORA1 group (ADORA1, ADORA2A, ADORA2B, ADORA3, 134525451 [ADORA3]).
ATP/UTP/ADP activates P2RY2 group (P2RY2, P2RY1, P2RY4, P2RY6, LPAR6, LPAR4, P2RY14, P2RY8, P2RY11, P2RY13, 134510925 [P2RY1], 134522425 [P2RY1], 134524240 [LPAR6], 134520982 [P2RY10], 134520984 [P2RY10], 134517213 [CXCR8], 134517346 [CXCR8], 134517621 [CXCR8]).
Leukotriene C4/Leukotriene D4/Leukotriene E4 activates CYSLTR1/CYSLTR2.
4-Aminobutanoate activates GABBR1/GABBR2/GPR156.
LEP activates LEPR.
PRL/134510909 [PRL] activates PRLR.
Progesterone activates PGRMC2/PGRMC1.
Progesterone activates PAQR6/PAQR9.
Progesterone activates the complex of PGRMC2/PGRMC1 + TMEM97.

[Genes]
GABBR1 (134507796): LOW QUALITY PROTEIN: gamma-aminobutyric acid type B receptor subunit 1 [K04615]
134507821: leukotriene B4 receptor 1 [K04296]
P2RY11 (134507936): LOW QUALITY PROTEIN: P2Y purinoceptor 11 [K08387]
LPAR2 (134507940): lysophosphatidic acid receptor 2 isoform X1 [K04291]
S1PR2 (134507986): sphingosine 1-phosphate receptor 2 [K04292]
134508031: trypsin [K01312; EC 3.4.21.4]
134508033: trypsin [K01312; EC 3.4.21.4]
134508050: metabotropic glutamate receptor 6 [K04608]
CHRM2 (134508283): muscarinic acetylcholine receptor M2 isoform X1 [K04130]
F2RL2 (134508368): proteinase-activated receptor 3 [K04235]
PTGER4 (134508407): prostaglandin E2 receptor EP4 subtype [K04261]
CHRNB3 (134508408): neuronal acetylcholine receptor subunit beta-3 [K04814]
134508432: nicotinic acetylcholine receptor alpha-7 [K04809]
F2R (134508448): proteinase-activated receptor 1 [K03914]
GZMA (134508520): granzyme A [K01352; EC 3.4.21.78]
LPAR1 (134508564): lysophosphatidic acid receptor 1 [K04289]
RXFP3 (134508588): relaxin-3 receptor 1 [K08397]
GRP (134508610): gastrin-releasing peptide [K05224]
PRLR (134508615): prolactin receptor [K05081]
GRIN3A (134508728): glutamate receptor ionotropic, NMDA 3A isoform X1 [K05213]
HTR1A (134508851): 5-hydroxytryptamine receptor 1A [K04153]
CHRNA6 (134508857): neuronal acetylcholine receptor subunit alpha-6 isoform X1 [K04808]
F2RL1 (134508896): proteinase-activated receptor 2 [K04234]
S1PR3 (134508928): sphingosine 1-phosphate receptor 3 [K04290]
134508949: relaxin 3 [K22000]
GHR (134509027): LOW QUALITY PROTEIN: growth hormone receptor [K05080]
134509544: leukotriene B4 receptor 1 [K04296]
SSTR3 (134509592): somatostatin receptor type 3 [K04219]
134509624: arginine vasopressin receptor 2 [K04228]
134509638: glutamate receptor ionotropic, NMDA 2D [K05212]
134509683: leukotriene B4 receptor 1 [K04296]
134509885: trypsin [K01312; EC 3.4.21.4]
134509900: trypsin [K01312; EC 3.4.21.4]
GRIN2B (134509922): glutamate receptor ionotropic, NMDA 2B [K05210]
NTS (134510050): neurotensin/neuromedin N [K05235]
AVPR1A (134510137): vasopressin V1a receptor isoform X1 [K04226]
IAPP (134510180): islet amyloid polypeptide isoform X1 [K08039]
134510184: arginine vasopressin receptor 2 [K04228]
GRM8 (134510251): metabotropic glutamate receptor 8 isoform X1 [K04610]
PMCH (134510299): pro-MCH [K05229]
GRM3 (134510356): metabotropic glutamate receptor 3 [K04606]
134510374: urotensin 2 receptor [K04241]
GALR3 (134510392): galanin receptor type 3 [K04232]
SPX (134510432): spexin [K25694]
GHRHR (134510555): growth hormone-releasing hormone receptor [K04584]
NPVF (134510582): pro-FMRFamide-related neuropeptide VF [K25692]
NPSR1 (134510641): neuropeptide S receptor [K08376]
MC4R (134510716): melanocortin receptor 4 [K04202]
MC2R (134510744): adrenocorticotropic hormone receptor [K04200]
NPBWR1 (134510766): neuropeptides B/W receptor type 1 [K05268]
TRHR (134510815): thyrotropin-releasing hormone receptor isoform X1 [K04282]
134510909: prolactin [K05439]
134510917: prolactin-releasing peptide [K05269]
134510925: P2Y purinoceptor 1 [K04270]
PTH1R (134510979): parathyroid hormone/parathyroid hormone-related peptide receptor [K04585]
VIPR1 (134511004): vasoactive intestinal polypeptide receptor 1 [K04589]
ADCYAP1R1 (134511005): pituitary adenylate cyclase-activating polypeptide type I receptor isoform X1 [K04587]
CRHR2 (134511009): corticotropin-releasing factor receptor 2 isoform X1 [K04579]
HTR5A (134511054): 5-hydroxytryptamine receptor 5A [K04161]
VIPR2 (134511069): vasoactive intestinal polypeptide receptor 2 [K04590]
UCN3 (134511102): urocortin-3 [K05257]
LEP (134511151): leptin [K05424]
ADM2 (134511154): protein ADM2 [K25343]
134511206: nicotinic acetylcholine receptor alpha-10 [K04811]
134511212: nicotinic acetylcholine receptor alpha-10 [K04811]
134511220: nicotinic acetylcholine receptor alpha-10 [K04811]
CALCR (134511222): calcitonin receptor [K04576]
134511230: nicotinic acetylcholine receptor alpha-10 [K04811]
TAC1 (134511241): protachykinin-1 isoform X1 [K05239]
134511244: nicotinic acetylcholine receptor alpha-10 [K04811]
NPY (134511301): pro-neuropeptide Y [K05232]
134511340: nicotinic acetylcholine receptor alpha-10 [K04811]
THRB (134511364): thyroid hormone receptor beta isoform X1 [K08362]
GRM5 (134511376): metabotropic glutamate receptor 5 isoform X1 [K04604]
134511430: nicotinic acetylcholine receptor alpha-10 [K04811]
CCK (134511457): cholecystokinin [K05226]
134511558: nicotinic acetylcholine receptor alpha-10 [K04811]
PRL (134511587): prolactin [K05439]
EDN1 (134511631): endothelin-1 isoform X1 [K16366]
GABBR2 (134511797): gamma-aminobutyric acid type B receptor subunit 2 [K04615]
GALR1 (134511828): galanin receptor type 1 isoform X1 [K04230]
134511850: nicotinic acetylcholine receptor alpha-10 [K04811]
MC5R (134511852): melanocortin receptor 5 isoform X1 [K04203]
ADCYAP1 (134511909): pituitary adenylate cyclase-activating polypeptide isoform X1 [K05262]
134511937: histamine receptor H3 [K04151]
134511938: histamine receptor H3 [K04151]
OPRK1 (134511977): kappa-type opioid receptor [K04214]
134511992: nicotinic acetylcholine receptor alpha-10 [K04811]
PENK (134512000): proenkephalin-A [K18832]
CRH (134512028): corticoliberin [K05256]
134512108: nicotinic acetylcholine receptor alpha-10 [K04811]
134512192: nicotinic acetylcholine receptor alpha-10 [K04811]
P2RY2 (134512196): P2Y purinoceptor 2 [K04269]
P2RY6 (134512207): P2Y purinoceptor 6 isoform X1 [K04272]
134512340: nicotinic acetylcholine receptor alpha-10 [K04811]
134512354: vasoactive intestinal peptide receptor 1 [K04589]
PNOC (134512487): prepronociceptin isoform X1 [K25696]
POMC (134512490): pro-opiomelanocortin [K05228]
SSTR4 (134512527): somatostatin receptor type 4 [K04220]
134512555: nicotinic acetylcholine receptor alpha-10 [K04811]
FSHR (134512603): follicle-stimulating hormone receptor [K04247]
NMS (134512609): LOW QUALITY PROTEIN: neuromedin-S [K25690]
134512666: nicotinic acetylcholine receptor alpha-10 [K04811]
134512672: nicotinic acetylcholine receptor alpha-10 [K04811]
134512678: nicotinic acetylcholine receptor alpha-10 [K04811]
134512701: nicotinic acetylcholine receptor alpha-10 [K04811]
134512707: nicotinic acetylcholine receptor alpha-10 [K04811]
GLP1R (134512871): glucagon-like peptide 1 receptor isoform X1 [K04581]
AGT (134513046): angiotensinogen [K09821]
GRM1 (134513113): metabotropic glutamate receptor 1 isoform X1 [K04603]
VIP (134513145): VIP peptides [K05264]
OPRM1 (134513149): mu-type opioid receptor isoform X1 [K04215]
GPR83 (134513169): G-protein coupled receptor 83 isoform X1 [K04210]
NMBR (134513188): neuromedin-B receptor [K04168]
GRIK2 (134513349): glutamate receptor ionotropic, kainate 2 isoform X1 [K05202]
134513383: gamma-aminobutyric acid receptor subunit rho [K05190]
134513385: gamma-aminobutyric acid receptor subunit rho [K05190]
CNR1 (134513395): cannabinoid receptor 1 isoform X1 [K04277]
CGA (134513407): glycoprotein hormones alpha chain [K08522]
GRIA4 (134513419): glutamate receptor 4 isoform X1 [K05200]
HTR1B (134513441): 5-hydroxytryptamine receptor 1B [K04153]
OGFRL1 (134513462): opioid growth factor receptor-like protein 1 isoform X1 [K27951]
CHRNA2 (134513690): neuronal acetylcholine receptor subunit alpha-2 [K04804]
UCN (134513742): urocortin [K23142]
134513744: trace amine associated receptor [K05051]
134513786: lutropin-choriogonadotropic hormone receptor [K04248]
CHRM3 (134513839): muscarinic acetylcholine receptor M3 isoform X1 [K04131]
TAAR1 (134513876): trace amine-associated receptor 1 [K05051]
TAAR2 (134513877): trace amine-associated receptor 2 [K05051]
MAS1 (134513900): proto-oncogene Mas [K04303]
MCHR2 (134513908): melanin-concentrating hormone receptor 2 [K05054]
HTR1E (134513916): 5-hydroxytryptamine receptor 1E [K04153]
HCRTR2 (134513928): orexin receptor type 2 isoform X1 [K04239]
PTH (134514078): parathyroid hormone [K05261]
F2 (134514299): prothrombin [K01313; EC 3.4.21.5]
134514314: nicotinic acetylcholine receptor alpha-10 [K04811]
134514471: leukotriene B4 receptor 1 [K04296]
DRD4 (134514497): D(4) dopamine receptor [K04147]
134514508: galanin receptor 1 [K04230]
TSHR (134514516): thyrotropin receptor isoform X1 [K04249]
PTGDR (134514586): prostaglandin D2 receptor [K04332]
CALCA (134514595): calcitonin [K12332]
PTGER2 (134514625): prostaglandin E2 receptor EP2 subtype [K04259]
CHRM4 (134514775): muscarinic acetylcholine receptor M4 isoform X1 [K04132]
FSHB (134514787): follitropin subunit beta [K05250]
GAL (134515001): galanin peptides [K05244]
134515007: prolactin releasing hormone receptor [K04314]
134515064: nicotinic acetylcholine receptor alpha-10 [K04811]
BDKRB2 (134515070): B2 bradykinin receptor isoform X1 [K03916]
BDKRB1 (134515071): B1 bradykinin receptor [K03915]
SSTR1 (134515077): somatostatin receptor type 1 [K04217]
GPHB5 (134515266): glycoprotein hormone beta-5 [K25484]
ADM (134515339): pro-adrenomedullin isoform X1 [K12333]
MLNR (134515341): motilin receptor [K05266]
CYSLTR2 (134515345): cysteinyl leukotriene receptor 2 [K04323]
LPAR6 (134515379): LOW QUALITY PROTEIN: lysophosphatidic acid receptor 6 [K04273]
CHRM5 (134515443): muscarinic acetylcholine receptor M5 [K04133]
134515458: histamine receptor H3 [K04151]
HTR2A (134515460): 5-hydroxytryptamine receptor 2A [K04157]
P2RX3 (134515482): LOW QUALITY PROTEIN: P2X purinoceptor 3 [K05217]
APLNR (134515484): apelin receptor [K04174]
134515645: nicotinic acetylcholine receptor alpha-10 [K04811]
GABRA4 (134515771): gamma-aminobutyric acid receptor subunit alpha-4 isoform X1 [K05175]
GABRB1 (134515816): gamma-aminobutyric acid receptor subunit beta-1 [K05181]
DRD5 (134516036): D(1B) dopamine receptor [K05840]
CCKBR (134516084): gastrin/cholecystokinin type B receptor isoform X1 [K04195]
GABRA2 (134516085): gamma-aminobutyric acid receptor subunit alpha-2 [K05175]
EDNRB (134516122): endothelin receptor type B [K04198]
TACR3 (134516212): neuromedin-K receptor isoform X1 [K04224]
RXFP1 (134516226): relaxin receptor 1 isoform X1 [K04306]
EDNRA (134516251): endothelin-1 receptor [K04197]
134516263: histamine receptor H2 [K04150]
ADRA2C (134516305): alpha-2C adrenergic receptor [K04140]
MTNR1B (134516328): melatonin receptor type 1B isoform X1 [K04286]
GLRB (134516335): glycine receptor subunit beta isoform X1 [K05196]
NMU (134516339): neuromedin-U isoform X1 [K05249]
134516340: arginine vasopressin [K05242]
GRIA2 (134516343): glutamate receptor 2 isoform X1 [K05198]
NPFFR2 (134516345): neuropeptide FF receptor 2 [K08375]
CHRNA9 (134516361): neuronal acetylcholine receptor subunit alpha-9 [K04810]
QRFPR (134516405): pyroglutamylated RF-amide peptide receptor isoform X1 [K08378]
GRID2 (134516435): glutamate receptor ionotropic, delta-2 [K05207]
APELA (134516437): apelin receptor early endogenous ligand [K25355]
GLRA3 (134516441): glycine receptor subunit alpha-3 [K05195]
MTNR1A (134516443): melatonin receptor type 1A isoform X1 [K04285]
ADRA1D (134516448): alpha-1D adrenergic receptor [K04137]
PGRMC2 (134516516): membrane-associated progesterone receptor component 2 [K17278]
GABRG1 (134516522): gamma-aminobutyric acid receptor subunit gamma-1 [K05186]
NPY1R (134516537): neuropeptide Y receptor type 1 [K04204]
134516583: oxytocin-neurophysin 1 [K05243]
134516584: gonadotropin-releasing hormone [K05252]
134516612: 5-hydroxytryptamine receptor 7 [K04163]
NPY5R (134516638): neuropeptide Y receptor type 5 isoform X1 [K04207]
NPY2R (134516652): neuropeptide Y receptor type 2 [K04205]
CCKAR (134516712): cholecystokinin receptor type A [K04194]
NPS (134516814): neuropeptide S [K25691]
P2RY13 (134516834): P2Y purinoceptor 13 isoform X1 [K08388]
GRID1 (134516989): glutamate receptor ionotropic, delta-1 isoform X1 [K05206]
HTR2B (134517075): 5-hydroxytryptamine receptor 2B isoform X1 [K04157]
PAQR9 (134517089): membrane progestin receptor epsilon [K26170]
KNG1 (134517117): kininogen-1 isoform X1 [K03898]
134517213: C-X-C chemokine receptor type 8 [K04276]
134517276: gamma-aminobutyric acid receptor subunit pi [K05189]
TACR2 (134517316): LOW QUALITY PROTEIN: substance-K receptor [K04223]
PRLHR (134517319): prolactin-releasing peptide receptor [K04314]
P2RY14 (134517345): P2Y purinoceptor 14 [K04299]
134517346: C-X-C chemokine receptor type 8 [K04276]
SST (134517360): somatostatin [K05237]
GHSR (134517381): growth hormone secretagogue receptor type 1 [K04284]
ADRB1 (134517411): beta-1 adrenergic receptor isoform X1 [K04141]
UTS2B (134517461): urotensin-2B [K24267]
P2RY1 (134517466): P2Y purinoceptor 1 [K04270]
NMUR1 (134517614): neuromedin-U receptor 1 [K05052]
134517621: C-X-C chemokine receptor type 8 [K04276]
AGTR1 (134517716): type-1 angiotensin II receptor [K04166]
HTR7 (134517754): 5-hydroxytryptamine receptor 7 isoform X1 [K04163]
ADRA2A (134517756): alpha-2A adrenergic receptor [K04138]
134517797: dopamine receptor D5 [K05840]
CHRNG (134517801): acetylcholine receptor subunit gamma isoform X1 [K04818]
CHRND (134517866): acetylcholine receptor subunit delta isoform X1 [K04816]
NPFFR1 (134517927): neuropeptide FF receptor 1 isoform X1 [K04240]
134517939: neuropeptide Y receptor type 4 [K04206]
GABRB3 (134517962): gamma-aminobutyric acid receptor subunit beta-3 [K05181]
GABRA5 (134517967): gamma-aminobutyric acid receptor subunit alpha-5 [K05175]
GABRG3 (134517987): gamma-aminobutyric acid receptor subunit gamma-3 [K05186]
TRPV1 (134518129): transient receptor potential cation channel subfamily V member 1 isoform X1 [K05222]
P2RX5 (134518132): P2X purinoceptor 5 isoform X1 [K05219]
P2RY8 (134518234): P2Y purinoceptor 8 [K08386]
TMEM97 (134518301): sigma intracellular receptor 2 [K26171]
PRLH (134518327): prolactin-releasing peptide [K05269]
P2RX1 (134518483): P2X purinoceptor 1 [K05215]
SCTR (134518498): LOW QUALITY PROTEIN: secretin receptor [K04588]
ADORA2B (134518524): adenosine receptor A2b [K04267]
GCG (134518671): pro-glucagon [K05259]
CALCRL (134518683): calcitonin gene-related peptide type 1 receptor [K04577]
GLRA2 (134518833): glycine receptor subunit alpha-2 isoform X1 [K05194]
CHRNA1 (134518856): acetylcholine receptor subunit alpha [K04803]
LYPD6 (134518857): ly6/PLAUR domain-containing protein 6 [K25367]
134518884: 5-hydroxytryptamine receptor 5 [K04161]
134518928: lysophosphatidic acid receptor 1 [K04289]
LYPD6B (134519008): ly6/PLAUR domain-containing protein 6B [K25368]
GRIN2A (134519349): glutamate receptor ionotropic, NMDA 2A isoform X1 [K05209]
134519436: glucagon receptor [K04583]
LEPR (134519489): leptin receptor isoform X1 [K05062]
LPAR3 (134519498): lysophosphatidic acid receptor 3 [K04294]
INSL5 (134519583): insulin-like peptide INSL5 [K22001]
134519627: galanin receptor 2 [K04231]
S1PR1 (134519907): sphingosine 1-phosphate receptor 1 [K04288]
PTGER3 (134519956): prostaglandin E2 receptor EP3 subtype [K04260]
SSTR5 (134519990): somatostatin receptor type 5 [K04221]
PTGFR (134520014): prostaglandin F2-alpha receptor isoform X1 [K04262]
NPW (134520090): neuropeptide W [K23141]
134520143: urotensin 2 receptor [K04241]
134520469: endothelin receptor type B [K04198]
GABRA3 (134520476): gamma-aminobutyric acid receptor subunit alpha-3 [K05175]
HTR2C (134520529): 5-hydroxytryptamine receptor 2C isoform X1 [K04157]
134520616: G protein-coupled receptor 83 [K04210]
134520658: gonadotropin-releasing hormone receptor [K04280]
CHRNA5 (134520706): neuronal acetylcholine receptor subunit alpha-5 isoform X1 [K04807]
CHRNA3 (134520707): neuronal acetylcholine receptor subunit alpha-3 [K04805]
134520708: growth hormone secretagogue receptor [K04284]
134520711: gamma-aminobutyric acid receptor subunit epsilon [K05185]
PGRMC1 (134520779): membrane-associated progesterone receptor component 1 [K17278]
AGTR2 (134520781): type-2 angiotensin II receptor [K04167]
APLN (134520789): apelin [K05225]
GPR50 (134520806): melatonin-related receptor isoform X1 [K04285]
NMB (134520824): neuromedin-B [K05223]
CHRFAM7A (134520841): CHRNA7-FAM7A fusion protein [K04809]
P2RY4 (134520904): P2Y purinoceptor 4 [K04271]
GRIK1 (134520960): glutamate receptor ionotropic, kainate 1 isoform X1 [K05201]
GRIA3 (134520963): glutamate receptor 3 isoform X1 [K05199]
134520968: G protein-coupled receptor 83 [K04210]
134520982: P2Y purinoceptor 10 [K04274]
LPAR4 (134520983): lysophosphatidic acid receptor 4 [K04275]
134520984: P2Y purinoceptor 10 [K04274]
BRS3 (134521017): bombesin receptor subtype-3 [K04170]
134521085: gamma-aminobutyric acid receptor subunit theta [K05192]
CHRNB4 (134521099): neuronal acetylcholine receptor subunit beta-4 [K04815]
134521115: relaxin family peptide receptor 2 [K04307]
134521131: gonadotropin-releasing hormone receptor [K04280]
CYSLTR1 (134521153): cysteinyl leukotriene receptor 1 [K04322]
GRM7 (134521334): metabotropic glutamate receptor 7 isoform X1 [K04609]
TRH (134521374): thyrotropin releasing hormone [K05253]
HTR1F (134521429): 5-hydroxytryptamine receptor 1F [K04153]
GRM2 (134521543): metabotropic glutamate receptor 2 [K04605]
HRH1 (134521638): histamine H1 receptor [K04149]
OXTR (134521642): oxytocin receptor [K04229]
GABRA6 (134521765): gamma-aminobutyric acid receptor subunit alpha-6 isoform X1 [K05175]
GABRA1 (134521767): gamma-aminobutyric acid receptor subunit alpha-1 [K05175]
HTR4 (134521773): 5-hydroxytryptamine receptor 4 isoform X1 [K04160]
DRD1 (134521796): D(1A) dopamine receptor [K04144]
NR3C1 (134521834): glucocorticoid receptor isoform X1 [K05771]
HRH2 (134521843): histamine H2 receptor [K04150]
GABRB2 (134521853): gamma-aminobutyric acid receptor subunit beta-2 isoform X1 [K05181]
GABRG2 (134521904): gamma-aminobutyric acid receptor subunit gamma-2 isoform X1 [K05186]
GABRP (134521921): gamma-aminobutyric acid receptor subunit pi isoform X1 [K05189]
134521953: adrenergic receptor alpha-2C [K04140]
134521997: neuropeptide Y receptor type 2 [K04205]
134522060: neuropeptide Y receptor type 6 [K04208]
ADRA1B (134522065): alpha-1B adrenergic receptor [K04136]
GLRA1 (134522155): glycine receptor subunit alpha-1 isoform X1 [K05193]
ADRB2 (134522179): beta-2 adrenergic receptor isoform X1 [K04142]
NMUR2 (134522193): neuromedin-U receptor 2 [K05053]
GRIA1 (134522198): glutamate receptor 1 isoform X1 [K05197]
EDN3 (134522234): endothelin-3 [K05227]
OGFR (134522270): LOW QUALITY PROTEIN: opioid growth factor receptor [K27951]
NPBWR2 (134522281): neuropeptides B/W receptor type 2 [K08377]
HRH3 (134522410): histamine H3 receptor [K04151]
MC3R (134522418): melanocortin receptor 3 [K04201]
134522425: P2Y purinoceptor 1 [K04270]
CHRNA4 (134522463): neuronal acetylcholine receptor subunit alpha-4 [K04806]
NTSR1 (134522523): neurotensin receptor type 1 [K04211]
134522624: corticotropin-releasing hormone [K05256]
PDYN (134522641): proenkephalin-B [K15840]
134522642: thyrotropin-releasing hormone receptor [K04282]
OPRL1 (134522660): nociceptin receptor isoform X1 [K04216]
P2RX4 (134522725): P2X purinoceptor 4 isoform X1 [K05218]
ADORA2A (134522916): adenosine receptor A2a [K04266]
DRD3 (134522960): D(3) dopamine receptor [K04146]
134523010: apelin receptor [K04174]
P2RX6 (134523075): P2X purinoceptor 6 [K05221]
P2RX7 (134523092): P2X purinoceptor 7 isoform X1 [K05220]
GRPR (134523251): gastrin-releasing peptide receptor [K04169]
GPR156 (134523262): probable G-protein coupled receptor 156 isoform X1 [K04617]
GCGR (134523277): glucagon receptor isoform X1 [K04583]
SSTR2 (134523303): somatostatin receptor type 2 [K04218]
GLP2R (134523320): glucagon-like peptide 2 receptor isoform X1 [K04582]
MCHR1 (134523324): melanin-concentrating hormone receptor 1 isoform X1 [K04320]
134523368: urotensin 2 receptor [K04241]
GALR2 (134523374): galanin receptor type 2 [K04231]
GRIN2C (134523421): glutamate receptor ionotropic, NMDA 2C [K05211]
NPB (134523505): neuropeptide B [K05267]
134523534: urotensin 2 receptor [K04241]
C5 (134523706): complement C5 [K03994]
GRIN1 (134523917): glutamate receptor ionotropic, NMDA 1 isoform X1 [K05208]
QRFP (134523944): orexigenic neuropeptide QRFP [K25693]
UTS2 (134523977): urotensin-2 [K05248]
HTR6 (134523997): 5-hydroxytryptamine receptor 6 [K04162]
GABRD (134524028): gamma-aminobutyric acid receptor subunit delta isoform X1 [K05184]
CORT (134524122): cortistatin isoform X1 [K05238]
134524240: lysophosphatidic acid receptor 6 [K04273]
134524325: peptide YY [K05233]
134524368: parathyroid hormone receptor 1 [K04585]
THRA (134524374): thyroid hormone receptor alpha [K05547]
GH1 (134524391): somatotropin [K05438]
134524417: vasoactive intestinal peptide receptor 1 [K04589]
HCRT (134524421): hypocretin neuropeptide precursor [K05246]
134524424: trypsin [K01312; EC 3.4.21.4]
134524442: peptide YY [K05233]
GIP (134524468): gastric inhibitory polypeptide [K05258]
CRHR1 (134524515): corticotropin-releasing factor receptor 1 [K04578]
TSPO (134524519): translocator protein [K05770]
134524770: cathepsin G [K01319; EC 3.4.21.20]
GRIK4 (134524890): glutamate receptor ionotropic, kainate 4 [K05204]
134525007: dopamine receptor D2 [K04145]
134525010: dopamine receptor D2 [K04145]
GRIK3 (134525131): glutamate receptor ionotropic, kainate 3 isoform X1 [K05203]
EDN2 (134525207): endothelin-2 [K16367]
CNR2 (134525230): cannabinoid receptor 2 [K04278]
OPRD1 (134525300): delta-type opioid receptor [K04213]
HTR1D (134525337): 5-hydroxytryptamine receptor 1D [K04153]
PTAFR (134525358): platelet-activating factor receptor [K04279]
TSHB (134525445): thyrotropin subunit beta [K05251]
ADORA3 (134525450): adenosine receptor A3 [K04268]
134525451: adenosine receptor A3 [K04268]
GRM4 (134525482): metabotropic glutamate receptor 4 [K04607]
TSPO2 (134525535): translocator protein 2 [K05770]
AVPR1B (134525614): vasopressin V1b receptor [K04227]
134525628: motilin [K05265]
ADORA1 (134525653): adenosine receptor A1 isoform X1 [K04265]
C3AR1 (134525684): C3a anaphylatoxin chemotactic receptor [K04009]
CHRNB2 (134525968): neuronal acetylcholine receptor subunit beta-2 [K04813]
134526018: gonadotropin-releasing hormone receptor [K04280]
PAQR6 (134526025): membrane progestin receptor delta [K26169]
S1PR4 (134526174): sphingosine 1-phosphate receptor 4 [K04293]
134526180: cathepsin G [K01319; EC 3.4.21.20]
F2RL3 (134526314): proteinase-activated receptor 4 [K04236]
TBXA2R (134526379): thromboxane A2 receptor [K04264]
GRIN3B (134526479): glutamate receptor ionotropic, NMDA 3B [K05214]
TACR1 (134526570): substance-P receptor isoform X1 [K04222]
134526574: dopamine receptor D5 [K05840]
ADRA2B (134526594): alpha-2B adrenergic receptor [K04139]
GNRH1 (134526622): progonadoliberin-1 [K05252]
GABRR3 (134526634): gamma-aminobutyric acid receptor subunit rho-3 [K05190]
ADRB3 (134526640): beta-3 adrenergic receptor [K04143]
ADRA1A (134526667): alpha-1A adrenergic receptor [K04135]
134526744: prolactin releasing hormone receptor [K04314]
134526748: glucagon [K05259]

[Compounds on the reference map, across all species]
ATP; ADP; UDP; L-Glutamate; Glycine; L-Aspartate; UTP; beta-Alanine; Adenosine; Taurine; 4-Aminobutanoate; Histamine; Tryptamine; Progesterone; Tyramine; L-Cysteate; L-Noradrenaline; Prostaglandin E2; Prostaglandin F2alpha; 1-Acyl-sn-glycerol 3-phosphate; Prostaglandin D2; Cortisol; Serotonin; L-Adrenaline; Sphinganine 1-phosphate; Prostaglandin I2; Morphine; Melatonin; Thyroxine; Acetylcholine; Leukotriene B4; Leukotriene C4; Thromboxane A2; Triiodothyronine; Dopamine; Octopamine; 2-Acetyl-1-alkyl-sn-glycero-3-phosphocholine; Porphyrin; Leukotriene D4; Leukotriene E4; Sphingosine 1-phosphate; Lipoxin A4; Calcitonin; Anandamide; N-Acetylaspartylglutamate; N-Arachidonyldopamine; N-Oleoyldopamine; 2-Arachidonoylglycerol; Endomorphin-1; Endomorphin-2; Bombesin; L-Homocysteic acid; Palmitoylethanolamide
